Pathway: Regulation of actin cytoskeleton - Microcebus murinus (gray mouse lemur)
KEGG pathway mmur04810
Organism: Microcebus murinus (gray mouse lemur) (Eukaryotes > Animals > Mammals > Primates)
The steps and any description are KEGG's general ones. This genome's genes are matched to them by orthology.
Class: Cellular Processes > Cell motility

Interactions and regulation (reference wiring, genes placed by orthology)
1-Acyl-sn-glycerol 3-phosphate activates LPAR1 group (LPAR1, LPAR2, LPAR4, LPAR5).
LPAR1 group activates GNA12/GNA13.
GNA12/GNA13 activates ARHGEF1/ARHGEF12.
ARHGEF1/ARHGEF12 activates RHOA/105881031 [RHOA].
RHOA/105881031 [RHOA] activates ROCK1/ROCK2 and DIAPH1/DIAPH2.
RHOA/105881031 [RHOA] inhibits RAC1/RAC2/RAC3.
RAC1/RAC2/RAC3 activates IQGAP1/IQGAP2/IQGAP3, BAIAP2 and PAK1 group (PAK1, PAK2, PAK3, PAK4, PAK5, PAK6).
RAC1/RAC2/RAC3 inhibits the complex of ABI2 + NCKAP1L/NCKAP1 + CYFIP1/CYFIP2.
PAK1 group phosphorylates ARHGEF6/ARHGEF7 and LIMK1/LIMK2.
PAK1 group inhibits MYLK2 group (MYLK2, MYLK4, MYLK3, MYLK) by phosphorylation.
ARHGEF6/ARHGEF7 activates GIT1 and RAC1/RAC2/RAC3.
ARHGEF6/ARHGEF7 inhibits ARHGEF1/ARHGEF12.
GIT1 inhibits PXN.
MYLK2 group phosphorylates MYL2 group (MYL2, MYL5, MYL7, MYL9, MYL10, MYL11, 105860934 [MYL12], 105860935 [MYL12], 105860936 [MYL12]).
LIMK1/LIMK2 inhibits CFL2/CFL1 by phosphorylation.
The complex of ABI2 + NCKAP1L/NCKAP1 + CYFIP1/CYFIP2 inhibits the complex of WASF1 + BRK1.
The complex of WASF1 + BRK1 activates ACTR2 group (ACTR2, ACTR3, ACTR3B, ARPC1B, ARPC1A, ARPC2, ARPC3, ARPC4, ARPC5, ARPC5L).
BAIAP2 activates WASF2.
WASF2 activates ACTR2 group.
ROCK1/ROCK2 activates MYL2 group.
ROCK1/ROCK2 phosphorylates SLC9A1, PIP5K1B group (PIP5K1B, PIP5K1A, PIP5K1C, PIP4K2B, PIP4K2A, PIP4K2C, PIKFYVE) and LIMK1/LIMK2.
ROCK1/ROCK2 inhibits PPP1CA group (PPP1CA, PPP1CC, PPP1CB, PPP1R12A, PPP1R12B, PPP1R12C, 105856600 [PPP1C], 105868044 [PPP1C]) by phosphorylation.
PIP5K1B group is linked to VCL and ACTN4/ACTN1 via 1-Phosphatidyl-D-myo-inositol 4,5-bisphosphate/1-Phosphatidyl-1D-myo-inositol 3,4-bisphosphate.
SLC9A1 activates EZR/RDX/MSN.
PPP1CA group inhibits MYL2 group by dephosphorylation.
DIAPH1/DIAPH2 activates PFN1 group (PFN1, PFN2, PFN3, PFN4).
CXCL12 activates CXCR4.
CXCR4 activates GNA12/GNA13.
F2 activates F2R.
F2R activates GNA12/GNA13.
INS activates INSRR group (INSRR, EGFR, FGFR1, FGFR2, FGFR3, FGFR4, PDGFRA, PDGFRB).
INSRR group activates SOS2/SOS1.
SOS2/SOS1 activates HRAS group (HRAS, KRAS, NRAS, RRAS, RRAS2, MRAS).
HRAS group activates ARAF group (ARAF, BRAF, RAF1, MOS), PIK3CA group (PIK3CA, PIK3CB, PIK3CD, PIK3R2, PIK3R3, PIK3R1) and ARHGEF6.
ARAF group phosphorylates MAP2K1/MAP2K2.
MAP2K1/MAP2K2 phosphorylates MAPK6/MAPK3/MAPK1.
MAPK6/MAPK3/MAPK1 inhibits ROCK1/ROCK2 by phosphorylation.
ARHGEF6 activates RAC1/RAC2/RAC3.
EGF group (EGF, FGF1, FGF2, FGF17, FGF10, FGF22, FGF16, FGF18, FGF3, FGF4, FGF7, FGF8, FGF9, FGF6, FGF20, FGF5, FGF19, FGF21, FGF23, PDGFA, PDGFB, PDGFD, PDGFC) activates INSRR group.
FN1 activates ITGA1 group (ITGA1, ITGA2, ITGA2B, ITGA3, ITGA4, ITGA5, ITGA6, ITGA7, ITGA8, ITGA9, ITGA10, ITGA11, ITGAV, ITGAL, ITGAM, ITGAE, ITGB1, ITGB2, ITGB3, ITGB4, ITGB5, ITGB6, ITGB7, ITGB8, 105871034 [ITGAD], 105876204 [ITGB2], 105879083 [ITGB2]).
ITGA1 group activates SRC and the complex of CRK/CRKL + BCAR1 + PTK2.
SRC phosphorylates ARHGAP35.
ARHGAP35 inhibits RHOA/105881031 [RHOA].
The complex of CRK/CRKL + BCAR1 + PTK2 activates DOCK1.
DOCK1 activates RAC1/RAC2/RAC3.
Acetylcholine activates BDKRB1 group (BDKRB1, BDKRB2, CHRM1, CHRM2, CHRM3, CHRM4, CHRM5).
BDKRB1 group activates GNG12/GNG14.
GNG12/GNG14 activates FGD1/FGD3 and PAK1 group.
FGD1/FGD3 activates CDC42.
CDC42 activates PAK1 group, IQGAP1/IQGAP2/IQGAP3, DIAPH3 and WASL.
DIAPH3 activates BAIAP2.
BAIAP2 activates ENAH.
WASL activates ACTR2 group.
KNG1 activates BDKRB1 group.
C5 group (C5, C6, C7, C8A, C8B, C8G, C9, 105875126 [C5]) activates AKT1/AKT3/AKT2.
AKT1/AKT3/AKT2 activates RGCC by phosphorylation.
RGCC activates RHOA/105881031 [RHOA].
VAV3 group (VAV3, VAV1, VAV2, TIAM1) is linked to PIK3CA group via Phosphatidylinositol-3,4,5-trisphosphate.
VAV3 group activates RAC1/RAC2/RAC3.
APC2/APC activates SPATA13/ARHGEF4.
SPATA13/ARHGEF4 activates RAC1/RAC2/RAC3.
ACTB/ACTG1 binds ACTR2 group.
CYRIA inhibits RAC1/RAC2/RAC3.
ACTB/ACTG1 binds CFL2/CFL1, PFN1 group and TMSB4X.
SSH2/SSH1/SSH3 dephosphorylates CFL2/CFL1.
MYH14 group (MYH14, MYH10, MYH9, MYH11) binds ACTB/ACTG1 and MYL2 group.
VCL is linked to PIP5K1B group via 1-Phosphatidyl-D-myo-inositol 4,5-bisphosphate/1-Phosphatidyl-1D-myo-inositol 3,4-bisphosphate.
PIP5K1B group inhibits SCIN/GSN.

Genes
PIK3R2 (105855026): phosphatidylinositol 3-kinase regulatory subunit beta [K02649]
PTK2 (105855154): focal adhesion kinase 1 [K05725; EC 2.7.10.2]
ARPC5 (105855226): actin-related protein 2/3 complex subunit 5 [K05754]
C9 (105855476): complement component C9 [K04000]
CFL2 (105855487): cofilin-2 isoform X1 [K05765]
LPAR1 (105855669): lysophosphatidic acid receptor 1 isoform X1 [K04289]
SPATA13 (105855730): spermatogenesis-associated protein 13 isoform X1 [K05769]
PIP5K1B (105855772): phosphatidylinositol 4-phosphate 5-kinase type-1 beta isoform X1 [K00889; EC 2.7.1.68]
PIK3CA (105855821): phosphatidylinositol 4,5-bisphosphate 3-kinase catalytic subunit alpha isoform isoform X1 [K00922; EC 2.7.1.153]
FGFR3 (105856032): fibroblast growth factor receptor 3 isoform X1 [K05094; EC 2.7.10.1]
ITGA8 (105856364): integrin alpha-8 [K06584]
CHRM3 (105856501): muscarinic acetylcholine receptor M3 [K04131]
F2R (105856532): proteinase-activated receptor 1 [K03914]
IQGAP2 (105856533): ras GTPase-activating-like protein IQGAP2 isoform X1 [K05767]
105856600: serine\/threonine-protein phosphatase PP1-gamma catalytic subunit [K06269; EC 3.1.3.16]
DIAPH2 (105856714): protein diaphanous homolog 2 [K05741]
MSN (105856853): moesin [K05763]
ABI2 (105856928): abl interactor 2 isoform X2 [K05751]
FGF17 (105857128): fibroblast growth factor 17 isoform X1 [K04358]
ACTR3 (105857249): actin-related protein 3 [K18584]
KRAS (105857286): GTPase KRas isoform X1 [K07827]
CXCR4 (105857645): C-X-C chemokine receptor type 4 [K04189]
ARPC2 (105857684): actin-related protein 2/3 complex subunit 2 [K05758]
ITGB1 (105857729): integrin beta-1 [K05719]
ITGA1 (105857784): integrin alpha-1 [K06480]
ITGA2 (105857786): integrin alpha-2 isoform X1 [K06481]
FGF10 (105857795): fibroblast growth factor 10 [K04358]
SSH2 (105857899): protein phosphatase Slingshot homolog 2 isoform X1 [K05766; EC 3.1.3.16, 3.1.3.48]
CRK (105857910): adapter molecule crk isoform X1 [K04438]
GIT1 (105857941): ARF GTPase-activating protein GIT1 isoform X1 [K05737]
LPAR2 (105858360): lysophosphatidic acid receptor 2 [K04291]
MYL7 (105858424): myosin regulatory light chain 2, atrial isoform [K12754]
PDGFRB (105858450): platelet-derived growth factor receptor beta [K05089; EC 2.7.10.1]
PDGFB (105858625): platelet-derived growth factor subunit B isoform X1 [K17386]
LIMK1 (105858833): LIM domain kinase 1 isoform X1 [K05743; EC 2.7.11.1]
CHRM5 (105859219): muscarinic acetylcholine receptor M5 [K04133]
INS (105859822): insulin [K04526]
PPP1R12B (105860003): protein phosphatase 1 regulatory subunit 12B isoform X1 [K12329]
CHRM2 (105860184): muscarinic acetylcholine receptor M2 [K04130]
PAK1 (105860338): serine/threonine-protein kinase PAK 1 [K04409; EC 2.7.11.1]
ITGB6 (105860472): integrin beta-6 isoform X1 [K06589]
ITGA9 (105860551): integrin alpha-9 [K06585]
APC2 (105860762): adenomatous polyposis coli protein 2 isoform X1 [K02085]
FGF22 (105860843): fibroblast growth factor 22 isoform X1 [K04358]
105860934: myosin regulatory light polypeptide 9 isoform X2 [K12757]
105860935: myosin regulatory light chain 12B [K12757]
105860936: myosin regulatory light chain 12B [K12757]
ROCK1 (105860971): rho-associated protein kinase 1 isoform X1 [K04514; EC 2.7.11.39]
AKT1 (105861093): RAC-alpha serine/threonine-protein kinase isoform X1 [K04456; EC 2.7.11.1]
FGD3 (105861561): LOW QUALITY PROTEIN: FYVE, RhoGEF and PH domain-containing protein 3 [K05722]
GNA13 (105861706): guanine nucleotide-binding protein subunit alpha-13 [K04639]
FGD1 (105861907): FYVE, RhoGEF and PH domain-containing protein 1 isoform X1 [K05720]
ARAF (105862190): serine/threonine-protein kinase A-Raf isoform X1 [K08845; EC 2.7.11.1]
FGF1 (105862501): fibroblast growth factor 1 [K18496]
DIAPH1 (105862598): protein diaphanous homolog 1 isoform X1 [K05740]
PIK3CB (105862660): phosphatidylinositol 4,5-bisphosphate 3-kinase catalytic subunit beta isoform isoform X1 [K00922; EC 2.7.1.153]
MRAS (105862669): ras-related protein M-Ras isoform X1 [K07831]
DIAPH3 (105863051): protein diaphanous homolog 3 isoform X3 [K05745]
PAK3 (105863096): serine/threonine-protein kinase PAK 3 isoform X1 [K05733; EC 2.7.11.1]
PPP1R12A (105863369): protein phosphatase 1 regulatory subunit 12A isoform X1 [K06270]
WASF2 (105863499): wiskott-Aldrich syndrome protein family member 2 [K05748]
SLC9A1 (105863538): sodium/hydrogen exchanger 1 isoform X1 [K05742]
ITGB3 (105863671): integrin beta-3 [K06493]
CXCL12 (105863684): stromal cell-derived factor 1 isoform X1 [K10031]
AKT3 (105863738): RAC-gamma serine/threonine-protein kinase isoform X1 [K04456; EC 2.7.11.1]
ENAH (105863796): protein enabled homolog isoform X1 [K05746]
VAV3 (105863975): guanine nucleotide exchange factor VAV3 isoform X2 [K05730]
ARHGEF4 (105864066): rho guanine nucleotide exchange factor 4 [K05769]
ARHGEF7 (105864214): rho guanine nucleotide exchange factor 7 isoform X1 [K13710]
PIKFYVE (105864310): 1-phosphatidylinositol 3-phosphate 5-kinase isoform X1 [K00921; EC 2.7.1.150]
ITGA7 (105864777): integrin alpha-7 isoform X1 [K06583]
WASF1 (105864950): wiskott-Aldrich syndrome protein family member 1 isoform X1 [K05753]
MYH14 (105865520): myosin-14 [K10352]
RRAS (105865643): ras-related protein R-Ras isoform X1 [K07829]
FGF21 (105865679): fibroblast growth factor 21 [K22429]
MYL9 (105865848): myosin regulatory light polypeptide 9 [K12755]
SRC (105866030): proto-oncogene tyrosine-protein kinase Src isoform X1 [K05704; EC 2.7.10.2]
MYLK2 (105866079): myosin light chain kinase 2, skeletal/cardiac muscle [K00907; EC 2.7.11.18]
LPAR4 (105866144): lysophosphatidic acid receptor 4 [K04275]
FGF16 (105866146): fibroblast growth factor 16 [K04358]
ARHGEF6 (105866772): rho guanine nucleotide exchange factor 6 isoform X2 [K05729]
PXN (105866870): paxillin isoform X7 [K05760]
SSH1 (105866943): protein phosphatase Slingshot homolog 1 isoform X1 [K05766; EC 3.1.3.16, 3.1.3.48]
FGF18 (105867172): fibroblast growth factor 18 [K04358]
SCIN (105867288): adseverin [K05768]
FGF19 (105867398): fibroblast growth factor 19 [K22603]
FGF3 (105867400): fibroblast growth factor 3 [K04358]
FGF4 (105867413): fibroblast growth factor 4 [K04358]
SSH3 (105867466): protein phosphatase Slingshot homolog 3 isoform X1 [K05766; EC 3.1.3.16, 3.1.3.48]
PPP1CA (105867474): serine/threonine-protein phosphatase PP1-alpha catalytic subunit [K06269; EC 3.1.3.16]
SOS2 (105867678): son of sevenless homolog 2 [K03099]
PDGFRA (105867837): LOW QUALITY PROTEIN: platelet-derived growth factor receptor alpha [K04363; EC 2.7.10.1]
ARHGEF1 (105867983): rho guanine nucleotide exchange factor 1 isoform X1 [K12330]
105868044: serine\/threonine-protein phosphatase PP1-gamma catalytic subunit B-like [K06269; EC 3.1.3.16]
MAP2K1 (105868083): dual specificity mitogen-activated protein kinase kinase 1 [K04368; EC 2.7.12.2]
RAC1 (105868254): ras-related C3 botulinum toxin substrate 1 isoform X1 [K04392]
MYL10 (105868270): myosin regulatory light chain 10 isoform X1 [K12756]
ACTB (105868294): actin, cytoplasmic 1 [K05692]
ARPC1B (105868321): actin-related protein 2/3 complex subunit 1B [K05757]
ARPC1A (105868322): actin-related protein 2/3 complex subunit 1A [K05757]
PDGFA (105868355): platelet-derived growth factor subunit A isoform X1 [K04359]
GNA12 (105868406): guanine nucleotide-binding protein subunit alpha-12 isoform X1 [K04346]
EZR (105868598): ezrin isoform X1 [K08007]
VCL (105868785): vinculin isoform X1 [K05700]
CYFIP1 (105868824): LOW QUALITY PROTEIN: cytoplasmic FMR1-interacting protein 1 [K05749]
LPAR5 (105869026): lysophosphatidic acid receptor 5 isoform X1 [K08390]
ARPC4 (105869040): actin-related protein 2/3 complex subunit 4 [K05755]
BRK1 (105869052): protein BRICK1 [K05752]
ARHGAP35 (105869577): rho GTPase-activating protein 35 [K05732]
VAV1 (105869683): proto-oncogene vav isoform X1 [K05730]
ITGA10 (105869828): integrin alpha-10 isoform X2 [K06586]
WASL (105869918): neural Wiskott-Aldrich syndrome protein [K23612]
FGFR1 (105870403): fibroblast growth factor receptor 1 isoform X1 [K04362; EC 2.7.10.1]
IQGAP1 (105870594): ras GTPase-activating-like protein IQGAP1 isoform X1 [K16848]
ITGB7 (105870631): integrin beta-7 isoform X1 [K06590]
MAPK6 (105870697): mitogen-activated protein kinase 1/3 [K04371; EC 2.7.11.24]
FGF7 (105870727): fibroblast growth factor 7 [K04358]
FGFR2 (105870804): fibroblast growth factor receptor 2 isoform X1 [K05093; EC 2.7.10.1]
APC (105870856): adenomatous polyposis coli protein isoform X1 [K02085]
LIMK2 (105870954): LIM domain kinase 2 isoform X1 [K05744; EC 2.7.11.1]
105871034: integrin alpha D [K06594]
ITGAM (105871036): integrin alpha-M isoform X1 [K06461]
ITGAL (105871080): integrin alpha-L isoform X1 [K05718]
MYL11 (105871086): myosin regulatory light chain 2, skeletal muscle isoform [K12758]
MAPK3 (105871124): mitogen-activated protein kinase 3 [K04371; EC 2.7.11.24]
ITGA5 (105871251): integrin alpha-5 [K06484]
NCKAP1L (105871271): nck-associated protein 1-like [K05750]
ACTR2 (105871538): actin-related protein 2 isoform X2 [K17260]
RGCC (105871594): regulator of cell cycle RGCC [K26108]
PIP4K2B (105872130): phosphatidylinositol 5-phosphate 4-kinase type-2 beta [K00920; EC 2.7.1.149]
EGF (105872305): LOW QUALITY PROTEIN: pro-epidermal growth factor [K04357]
PAK6 (105872431): serine/threonine-protein kinase PAK 6 [K05735; EC 2.7.11.1]
GNG12 (105872857): guanine nucleotide-binding protein G(I)/G(S)/G(O) subunit gamma-12 [K04347]
PIP4K2A (105872909): phosphatidylinositol 5-phosphate 4-kinase type-2 alpha isoform X1 [K00920; EC 2.7.1.149]
PIP5K1A (105873022): phosphatidylinositol 4-phosphate 5-kinase type-1 alpha isoform X1 [K00889; EC 2.7.1.68]
INSRR (105873104): insulin receptor-related protein isoform X1 [K05086; EC 2.7.10.1]
IQGAP3 (105873123): ras GTPase-activating-like protein IQGAP3 isoform X1 [K05767]
BRAF (105873244): serine/threonine-protein kinase B-raf isoform X1 [K04365; EC 2.7.11.1]
ITGA11 (105873431): integrin alpha-11 isoform X1 [K06587]
MYLK4 (105873493): myosin light chain kinase family member 4 isoform X1 [K00907; EC 2.7.11.18]
CDC42 (105873610): cell division control protein 42 homolog isoform X1 [K04393]
MAP2K2 (105873938): dual specificity mitogen-activated protein kinase kinase 2 [K04369; EC 2.7.12.2]
PIP5K1C (105873950): phosphatidylinositol 4-phosphate 5-kinase type-1 gamma isoform X1 [K00889; EC 2.7.1.68]
FGF8 (105873977): fibroblast growth factor 8 isoform X1 [K04358]
HRAS (105874032): GTPase HRas [K02833]
PDGFD (105874557): platelet-derived growth factor D isoform X1 [K05450]
RHOA (105874961): transforming protein RhoA [K04513]
C5 (105875124): complement component 5 [K03994]
105875126: complement component 5 [K03994]
GSN (105875127): gelsolin isoform X1 [K05768]
ARPC5L (105875184): actin-related protein 2/3 complex subunit 5-like protein [K05754]
BCAR1 (105875451): breast cancer anti-estrogen resistance protein 1 isoform X1 [K05726]
ARHGEF12 (105875996): rho guanine nucleotide exchange factor 12 isoform X1 [K07532]
RDX (105876134): radixin [K05762]
105876204: integrin beta-2-like [K06464]
MYLK3 (105876221): myosin light chain kinase 3 [K00907; EC 2.7.11.18]
MOS (105876414): proto-oncogene serine/threonine-protein kinase mos [K04367; EC 2.7.11.1]
AKT2 (105876768): RAC-beta serine/threonine-protein kinase isoform X1 [K04456; EC 2.7.11.1]
PAK4 (105876802): serine/threonine-protein kinase PAK 4 isoform X1 [K05734; EC 2.7.11.1]
ACTN4 (105876821): alpha-actinin-4 isoform X1 [K05699]
MYH10 (105877077): myosin-10 [K10352]
PPP1R12C (105877190): protein phosphatase 1 regulatory subunit 12C isoform X1 [K17457]
EGFR (105877217): epidermal growth factor receptor isoform X1 [K04361; EC 2.7.10.1]
PIK3R3 (105877483): phosphatidylinositol 3-kinase regulatory subunit gamma isoform X1 [K02649]
CYRIA (105877704): protein FAM49A [K27976]
CRKL (105877776): crk-like protein [K04438]
MAPK1 (105877796): mitogen-activated protein kinase 1 [K04371; EC 2.7.11.24]
PIP4K2C (105877988): phosphatidylinositol 5-phosphate 4-kinase type-2 gamma [K00920; EC 2.7.1.149]
RAC3 (105878067): ras-related C3 botulinum toxin substrate 3 isoform X1 [K07861]
C6 (105878388): complement component C6 isoform X1 [K03995]
C7 (105878390): complement component C7 [K03996]
CFL1 (105878549): cofilin-1 isoform X1 [K05765]
CHRM1 (105878570): muscarinic acetylcholine receptor M1 [K04129]
NRAS (105878710): GTPase NRas [K07828]
FGF9 (105878875): fibroblast growth factor 9 [K04358]
ITGB4 (105878947): integrin beta-4 isoform X2 [K06525]
105879083: LOW QUALITY PROTEIN: integrin beta-2-like [K06464]
ITGAE (105879198): integrin alpha-E isoform X1 [K06524]
PFN1 (105879276): profilin-1 [K05759]
ITGAV (105879310): integrin alpha-V isoform X1 [K06487]
ITGB2 (105879643): integrin beta-2 [K06464]
PAK2 (105879808): serine/threonine-protein kinase PAK 2 [K04410; EC 2.7.11.1]
ITGB5 (105879856): integrin beta-5 isoform X1 [K06588]
MYLK (105879866): myosin light chain kinase, smooth muscle isoform X1 [K00907; EC 2.7.11.18]
RRAS2 (105880000): ras-related protein R-Ras2 [K07830]
PAK5 (105880042): serine/threonine-protein kinase PAK 5 [K05736; EC 2.7.11.1]
TIAM1 (105880123): T-lymphoma invasion and metastasis-inducing protein 1 [K05731]
ITGB8 (105880184): integrin beta-8 isoform X1 [K06591]
ROCK2 (105880217): rho-associated protein kinase 2 isoform X1 [K17388; EC 2.7.11.39]
ACTN1 (105880257): alpha-actinin-1 isoform X1 [K05699]
DOCK1 (105880385): dedicator of cytokinesis protein 1 isoform X1 [K13708]
CYFIP2 (105880499): cytoplasmic FMR1-interacting protein 2 isoform X1 [K05749]
ITGA6 (105880728): integrin alpha-6 isoform X1 [K06485]
VAV2 (105880820): guanine nucleotide exchange factor VAV2 isoform X1 [K05730]
ARPC3 (105880920): actin-related protein 2/3 complex subunit 3 [K05756]
PPP1CC (105880930): LOW QUALITY PROTEIN: serine/threonine-protein phosphatase PP1-gamma catalytic subunit [K06269; EC 3.1.3.16]
MYL2 (105880933): myosin regulatory light chain 2, ventricular/cardiac muscle isoform isoform X1 [K10351]
105881031: transforming protein RhoA-like isoform X1 [K04513]
PIK3R1 (105881219): phosphatidylinositol 3-kinase regulatory subunit alpha isoform X1 [K02649]
PFN2 (105881255): profilin-2 isoform X1 [K05759]
FGF6 (105881454): fibroblast growth factor 6 [K04358]
FGF23 (105881457): fibroblast growth factor 23 [K22428]
MYL5 (105881667): LOW QUALITY PROTEIN: myosin light chain 5 [K12753]
PDGFC (105881767): platelet-derived growth factor C isoform X1 [K05450]
FGF2 (105882072): LOW QUALITY PROTEIN: fibroblast growth factor 2 [K18497]
C8G (105882283): complement component C8 gamma chain [K03999]
TMSB4X (105882437): thymosin beta-4 [K05764]
FGF20 (105882525): fibroblast growth factor 20 [K04358]
C8A (105882578): complement component C8 alpha chain [K03997]
C8B (105882579): complement component C8 beta chain [K03998]
FN1 (105882608): fibronectin isoform X1 [K05717]
RAF1 (105882676): RAF proto-oncogene serine/threonine-protein kinase isoform X1 [K04366; EC 2.7.11.1]
NCKAP1 (105882995): nck-associated protein 1 isoform X1 [K05750]
ITGA4 (105883005): integrin alpha-4 isoform X1 [K06483]
ACTR3B (105883205): actin-related protein 3B isoform X1 [K18584]
ITGA2B (105883554): integrin alpha-IIb isoform X1 [K06476]
MYH9 (105883690): myosin-9 [K10352]
RAC2 (105883746): ras-related C3 botulinum toxin substrate 2 isoform X1 [K07860]
FGFR4 (105883822): fibroblast growth factor receptor 4 [K05095; EC 2.7.10.1]
PFN3 (105883834): profilin-3 [K05759]
PFN4 (105884341): profilin-4 [K05759]
PPP1CB (105884438): serine/threonine-protein phosphatase PP1-beta catalytic subunit [K06269; EC 3.1.3.16]
SOS1 (105884529): son of sevenless homolog 1 [K03099]
FGF5 (105884926): fibroblast growth factor 5 isoform X1 [K04358]
ACTG1 (105884969): actin, cytoplasmic 2 [K05692]
BAIAP2 (105884975): brain-specific angiogenesis inhibitor 1-associated protein 2 isoform X4 [K05627]
F2 (105885009): prothrombin [K01313; EC 3.4.21.5]
KNG1 (105885036): LOW QUALITY PROTEIN: kininogen-1 [K03898]
ITGA3 (105885102): integrin alpha-3 isoform X1 [K06482]
CHRM4 (105885226): muscarinic acetylcholine receptor M4 [K04132]
MYH11 (105885335): myosin-11 isoform X1 [K10352]
GNG14 (105885526): guanine nucleotide-binding protein G(I)/G(S)/G(O) subunit gamma-12 [K04347]
BDKRB2 (105885801): B2 bradykinin receptor [K03916]
BDKRB1 (105885802): B1 bradykinin receptor [K03915]
PIK3CD (105886063): phosphatidylinositol 4,5-bisphosphate 3-kinase catalytic subunit delta isoform isoform X1 [K00922; EC 2.7.1.153]

Compounds on the reference map, across all species
1-Acyl-sn-glycerol 3-phosphate; Acetylcholine; 1-Phosphatidyl-D-myo-inositol 4,5-bisphosphate; Phosphatidylinositol-3,4,5-trisphosphate; 1-Phosphatidyl-1D-myo-inositol 3,4-bisphosphate

Related pathways
MAPK signaling pathway; Focal adhesion; Adherens junction
